Chromatin organisation > post-translational histone modification > histone arginine methylation > TDRD3-TOP3B methyl-arginine reader complex > topoisomerase component TOP3b
Coffea canephora, MapMan bin assignment (PLAZA 5.0)

Identifier: 12.3.4.3.2
Parent bin: Chromatin organisation > post-translational histone modification > histone arginine methylation > TDRD3-TOP3B methyl-arginine reader complex

Genes assigned to this bin (1):
- Cc03_g09640
